Folate Metabolism in Chlamydia gallinacea 08 1274 3
Subsystem of EMBL GEMs Chlamydia gallinacea 08 1274 3, a genome-scale metabolic model of Chlamydia gallinacea 08 1274 3. It holds 6 reactions and 2 genes.
The model file names no subsystems; reactions are grouped by the subsystem or pathway that their identifiers have in BiGG, VMH, KEGG or MetaCyc, so a group may be only a fragment of its pathway.

- 7,8-Dihydrofolate + NADP+ ⇌ NADPH + Folate in the cytosol. Dihydrofolate reductase, encoded by WP_021828761.1.
- ATP + Formate + 5,6,7,8-Tetrahydrofolate → 10-Formyltetrahydrofolate + ADP + Phosphate in the cytosol. Formate-tetrahydrofolate ligase (EC 6.3.4.3), encoded by WP_021828290.1.
- H2O + 5,10-Methenyltetrahydrofolate ⇌ 10-Formyltetrahydrofolate + H+ in the cytosol. Methenyltetrahydrofolate cyclohydrolase (EC 3.5.4.9), encoded by WP_021828290.1.
- Glycolaldehyde + H2O + NAD+ → Glycolate + 2 H+ + NADH in the cytosol. Glycolaldehyde dehydrogenase (EC 1.2.1.21), no gene assigned.
- 5,10-Methylenetetrahydrofolate + NADP+ ⇌ 5,10-Methenyltetrahydrofolate + NADPH in the cytosol. Methylenetetrahydrofolate dehydrogenase (NADP) (EC 1.5.1.5), encoded by WP_021828290.1.
- 5,10-Methylenetetrahydrofolate + NAD+ → 5,10-Methenyltetrahydrofolate + NADH in the cytosol. Methylenetetrahydrofolate dehydrogenase  NAD (EC 1.5.1.15), encoded by WP_021828290.1.